A KEGG organism pathway
Organism: Streptomyces hawaiiensis (Prokaryotes > Bacteria > Actinomycetota > Streptomyces)
Derived from the reference map by orthology, which does not show that the pathway is active here.
Only part of this genome's gene assignments is listed here.

[Reactions]
  Nitrite => Ammonia. Ammonia + 3 NAD+ + 2 H2O <=> Nitrite + 3 NADH + 3 H+ (R00787, EC 1.7.1.15). Catalysed by nitrite reductase (NADH) small subunit: nirD (CEB94_13405).
  Ammonia => L-Glutamine. ATP + L-Glutamate + Ammonia <=> ADP + Orthophosphate + L-Glutamine (R00253, EC 6.3.1.2). Catalysed by glutamine synthetase: CEB94_08440, glnA (CEB94_11910), CEB94_11985, glnA (CEB94_12110), CEB94_35790.
  L-Glutamate <=> Ammonia. L-Glutamate + NADP+ + H2O <=> 2-Oxoglutarate + Ammonia + NADPH + H+ (R00248, EC 1.4.1.13). Catalysed by glutamate synthase (NADPH) small chain: gltD (CEB94_10605), gltD (CEB94_10990).
  L-Glutamine => L-Glutamate. 2 L-Glutamate + NADP+ <=> L-Glutamine + 2-Oxoglutarate + NADPH + H+ (R00114, EC 1.4.1.13). Catalysed by glutamate synthase (NADPH) small chain: gltD.
  CO2 => HCO3-. HCO3- + H+ <=> CO2 + H2O (R10092, EC 4.2.1.1). Catalysed by carbonic anhydrase: CEB94_05395.

The pathway described above: Nitrogen metabolism - Streptomyces hawaiiensis
KEGG pathway shaw00910
Class: Metabolism > Energy metabolism
